Fatty acid biosynthesis in Oenanthe oenanthe

Class: Lipid metabolism. Proteins placed by automatic annotation (unreviewed entries).

Member: 3-hydroxyacyl-[acyl-carrier-protein] dehydratase (EC 4.2.1.59); 3-oxoacyl-[acyl-carrier-protein] reductase (EC 1.1.1.100); beta-ketoacyl-[acyl-carrier-protein] synthase I (EC 2.3.1.41); [acyl-carrier-protein] S-malonyltransferase (EC 2.3.1.39); enoyl-[acyl-carrier-protein] reductase (NADPH, Re-specific) (EC 1.3.1.39); enoyl-[acyl-carrier-protein] reductase (EC 1.3.1.104); oleoyl-[acyl-carrier-protein] hydrolase (EC 3.1.2.14); [acyl-carrier-protein] S-acetyltransferase (EC 2.3.1.38). Genes: Fasn (OENOEN_R14885, A0A7L1E7R1)
  a (3R)-hydroxyacyl-[ACP] = a (2E)-enoyl-[ACP] + H2O [RHEA:13097]
  (3R)-hydroxydecanoyl-[ACP] = (2E)-decenoyl-[ACP] + H2O [RHEA:41860]
  a (3R)-hydroxyacyl-[ACP] + NADP(+) = a 3-oxoacyl-[ACP] + NADPH + H(+) [RHEA:17397]
  a fatty acyl-[ACP] + malonyl-[ACP] + H(+) = a 3-oxoacyl-[ACP] + holo-[ACP] + CO2 [RHEA:22836]
  holo-[ACP] + malonyl-CoA = malonyl-[ACP] + CoA [RHEA:41792]
  dodecanoyl-[ACP] + malonyl-[ACP] + H(+) = 3-oxotetradecanoyl-[ACP] + holo-[ACP] + CO2 [RHEA:41884]
  octanoyl-[ACP] + malonyl-[ACP] + H(+) = 3-oxodecanoyl-[ACP] + holo-[ACP] + CO2 [RHEA:41852]
  hexanoyl-[ACP] + malonyl-[ACP] + H(+) = 3-oxooctanoyl-[ACP] + holo-[ACP] + CO2 [RHEA:41836]
  decanoyl-[ACP] + malonyl-[ACP] + H(+) = 3-oxododecanoyl-[ACP] + holo-[ACP] + CO2 [RHEA:41868]
  tetradecanoyl-[ACP] + malonyl-[ACP] + H(+) = 3-oxohexadecanoyl-[ACP] + holo-[ACP] + CO2 [RHEA:41900]
  butanoyl-[ACP] + malonyl-[ACP] + H(+) = 3-oxohexanoyl-[ACP] + holo-[ACP] + CO2 [RHEA:41820]
  a 2,3-saturated acyl-[ACP] + NADP(+) = a (2E)-enoyl-[ACP] + NADPH + H(+) [RHEA:22564]
  (3R)-hydroxyhexadecanoyl-[ACP] = (2E)-hexadecenoyl-[ACP] + H2O [RHEA:41908]
  3-oxohexadecanoyl-[ACP] + NADPH + H(+) = (3R)-hydroxyhexadecanoyl-[ACP] + NADP(+) [RHEA:41904]
  (3R)-hydroxyoctanoyl-[ACP] = (2E)-octenoyl-[ACP] + H2O [RHEA:41844]
  3-oxooctanoyl-[ACP] + NADPH + H(+) = (3R)-hydroxyoctanoyl-[ACP] + NADP(+) [RHEA:41840]
  (3R)-hydroxydodecanoyl-[ACP] = (2E)-dodecenoyl-[ACP] + H2O [RHEA:41876]
  (3R)-hydroxybutanoyl-[ACP] = (2E)-butenoyl-[ACP] + H2O [RHEA:41808]
  3-oxohexanoyl-[ACP] + NADPH + H(+) = (3R)-hydroxyhexanoyl-[ACP] + NADP(+) [RHEA:41824]
  hexadecanoyl-[ACP] + malonyl-[ACP] + H(+) = 3-oxooctadecanoyl-[ACP] + holo-[ACP] + CO2 [RHEA:41916]
  3-oxobutanoyl-[ACP] + NADPH + H(+) = (3R)-hydroxybutanoyl-[ACP] + NADP(+) [RHEA:41804]
  (3R)-hydroxyhexanoyl-[ACP] = (2E)-hexenoyl-[ACP] + H2O [RHEA:41828]
  3-oxodecanoyl-[ACP] + NADPH + H(+) = (3R)-hydroxydecanoyl-[ACP] + NADP(+) [RHEA:41856]
  (2E)-butenoyl-[ACP] + NADPH + H(+) = butanoyl-[ACP] + NADP(+) [RHEA:41812]
  (3R)-hydroxytetradecanoyl-[ACP] = (2E)-tetradecenoyl-[ACP] + H2O [RHEA:41892]
  tetradecanoyl-[ACP] + H2O = tetradecanoate + holo-[ACP] + H(+) [RHEA:30123]
  (2E)-decenoyl-[ACP] + NADPH + H(+) = decanoyl-[ACP] + NADP(+) [RHEA:41864]
  (2E)-dodecenoyl-[ACP] + NADPH + H(+) = dodecanoyl-[ACP] + NADP(+) [RHEA:41880]
  3-oxododecanoyl-[ACP] + NADPH + H(+) = (3R)-hydroxydodecanoyl-[ACP] + NADP(+) [RHEA:41872]
  (2E)-octenoyl-[ACP] + NADPH + H(+) = octanoyl-[ACP] + NADP(+) [RHEA:41848]
  (3R)-hydroxyoctadecanoyl-[ACP] = (2E)-octadecenoyl-[ACP] + H2O [RHEA:41924]
  acetyl-[ACP] + malonyl-[ACP] + H(+) = 3-oxobutanoyl-[ACP] + holo-[ACP] + CO2 [RHEA:41800]
  3-oxotetradecanoyl-[ACP] + NADPH + H(+) = (3R)-hydroxytetradecanoyl-[ACP] + NADP(+) [RHEA:41888]
  (2E)-octadecenoyl-[ACP] + NADPH + H(+) = octadecanoyl-[ACP] + NADP(+) [RHEA:41928]
  (2E)-tetradecenoyl-[ACP] + NADPH + H(+) = tetradecanoyl-[ACP] + NADP(+) [RHEA:41896]
  (2E)-hexenoyl-[ACP] + NADPH + H(+) = hexanoyl-[ACP] + NADP(+) [RHEA:41832]
  (2E)-hexadecenoyl-[ACP] + NADPH + H(+) = hexadecanoyl-[ACP] + NADP(+) [RHEA:41912]
  3-oxooctadecanoyl-[ACP] + NADPH + H(+) = (3R)-hydroxyoctadecanoyl-[ACP] + NADP(+) [RHEA:41920]
  holo-[ACP] + acetyl-CoA = acetyl-[ACP] + CoA [RHEA:41788]
  hexadecanoyl-[ACP] + H2O = hexadecanoate + holo-[ACP] + H(+) [RHEA:41932]
Member: [acyl-carrier-protein] S-malonyltransferase (EC 2.3.1.39). Genes: Mcat (OENOEN_R06780, A0A7L1E802)
  holo-[ACP] + malonyl-CoA = malonyl-[ACP] + CoA [RHEA:41792]
Member: very-long-chain (3R)-3-hydroxyacyl-CoA dehydratase (EC 4.2.1.134). Genes: Hacd4 (OENOEN_R04060, A0A7L1DTD1), Hacd3 (OENOEN_R08911, A0A7L1E258), Hacd2 (OENOEN_R05817, A0A7L1E6S3), Hacd1 (OENOEN_R10633, A0A7L1ESS4)
  a very-long-chain (3R)-3-hydroxyacyl-CoA = a very-long-chain (2E)-enoyl-CoA + H2O [RHEA:45812]
  (3R)-hydroxyhexadecanoyl-CoA = (2E)-hexadecenoyl-CoA + H2O [RHEA:39159]
